One subsystem of KBase model GCF_001507665.1, a genome-scale metabolic model of Deinococcus actinosclerus: 21 reactions and 22 genes.
The model file names no subsystems; reactions are grouped by the subsystem or pathway that their identifiers have in BiGG, VMH, KEGG or MetaCyc, so a group may be only a fragment of its pathway.

reaction | equation | compartment | EC | gene rule | PMID
ATP:L-aspartate 4-phosphotransferase | ATP + L-Aspartate ⇌ ADP + 4-Phospho-L-aspartate | cytosol | 2.7.2.4 | AUC44_RS07835 | -
L-Aspartate-4-semialdehyde:NADP+ oxidoreductase (phosphorylating) | NADPH + H+ + 4-Phospho-L-aspartate → NADP + Phosphate + L-Aspartate4-semialdehyde | cytosol | 1.2.1.11 | AUC44_RS11860 | -
L-Homoserine:NAD+ oxidoreductase | NAD + L-Homoserine ⇌ NADH + H+ + L-Aspartate4-semialdehyde | cytosol | 1.1.1.3 | AUC44_RS04110 | -
L-Homoserine:NADP+ oxidoreductase | NADP + L-Homoserine ⇌ NADPH + H+ + L-Aspartate4-semialdehyde | cytosol | 1.1.1.3 | AUC44_RS04110 | -
ATP:L-homoserine O-phosphotransferase | ATP + L-Homoserine ⇌ ADP + H+ + O-Phospho-L-homoserine | cytosol | 2.7.1.39 | AUC44_RS00380 | -
O-phospho-L-homoserine phosphate-lyase (adding water;L-threonine-forming) | H2O + O-Phospho-L-homoserine → Phosphate + L-Threonine | cytosol | 4.2.3.1, 4.2.99.2 | AUC44_RS00260 | -
L-threonine ammonia-lyase (2-oxobutanoate-forming) | L-Threonine → NH3 + 2-Oxobutyrate | cytosol | 4.3.1.19 | AUC44_RS00575 | -
L-Threonine:NAD+ oxidoreductase | NAD + L-Threonine ⇌ NADH + H+ + L-2-Amino-acetoacetate | cytosol | 1.1.1.103 | AUC44_RS03990 | -
Acetyl-CoA:glycine C-acetyltransferase | Acetyl-CoA + Glycine ⇌ CoA + L-2-Amino-acetoacetate | cytosol | 2.3.1.29 | AUC44_RS15165 | -
L-threonine acetaldehyde-lyase (glycine-forming) | L-Threonine ⇌ Glycine + Acetaldehyde | cytosol | 4.1.2.5 | AUC44_RS04860 | -
5,10-Methylenetetrahydrofolate:glycine hydroxymethyltransferase | H2O + Glycine + 5-10-Methylenetetrahydrofolate ⇌ L-Serine + Tetrahydrofolate | cytosol | 2.1.2.1 | AUC44_RS02465 | -
L-serine ammonia-lyase | L-Serine ⇌ NH3 + Pyruvate | cytosol | 4.2.1.13, 4.3.1.17, 4.3.1.19 | AUC44_RS08365 and AUC44_RS08310 | -
L-Serine:pyruvate aminotransferase | Pyruvate + L-Serine ⇌ L-Alanine + Hydroxypyruvate | cytosol | 2.6.1.51 | AUC44_RS07900 | -
L-serine hydro-lyase [adding 1-C-(indol-3-yl)glycerol 3-phosphate; L-tryptophan and glyceraldehyde-3-phosphate-forming] | L-Serine + Indoleglycerol phosphate → H2O + L-Tryptophan + Glyceraldehyde3-phosphate | cytosol | 4.2.1.20 | AUC44_RS07990 and AUC44_RS07995 | -
S-aminomethyldihydrolipoylprotein:(6S)-tetrahydrofolate aminomethyltransferase (ammonia-forming) | Tetrahydrofolate + S-Aminomethyldihydrolipoylprotein → NH3 + 5-10-Methylenetetrahydrofolate + Dihydrolipolprotein | cytosol | 2.1.2.10 | AUC44_RS12080 and AUC44_RS12085 | -
dihydrolipoylprotein:NAD+ oxidoreductase | NAD + Dihydrolipolprotein ⇌ NADH + H+ + Lipoylprotein | cytosol | 1.8.1.4 | (AUC44_RS12090 and AUC44_RS12085) or AUC44_RS12085 | -
glycine:lipoylprotein oxidoreductase (decarboxylating and acceptor-aminomethylating) | Glycine + H+ + Lipoylprotein → CO2 + S-Aminomethyldihydrolipoylprotein | cytosol | 1.4.4.2 | AUC44_RS12090 | -
3-Phospho-D-glycerate:NAD+ 2-oxidoreductase | NAD + 3-Phosphoglycerate ⇌ NADH + H+ + 3-Phosphonooxypyruvate | cytosol | 1.1.1.95 | AUC44_RS11020 and AUC44_RS01800 and AUC44_RS09175 | -
choline dehydrogenase | NAD + Choline ⇌ NADH + H+ + Betaine aldehyde | cytosol | 1.1.1.1 | AUC44_RS06735 | -
L-cystathionine cysteine-lyase (deaminating; 2-oxobutanoate-forming) | H2O + Cystathionine → NH3 + L-Cysteine + 2-Oxobutyrate | cytosol | 4.4.1.1 | - | -
D-Glycerate:NADP+ 2-oxidoreductase | NADP + Glycerate → NADPH + H+ + Hydroxypyruvate | cytosol | 1.1.1.79, 1.1.1.81 | - | -

Subsystem: Glycine, serine and threonine metabolism